# Riboflavin metabolism - Mycoplasmopsis arginini
KEGG pathway marg00740
Organism: Mycoplasmopsis arginini (Prokaryotes > Bacteria > Mycoplasmatota > Mycoplasmopsis)
Genes are placed on KEGG's reference pathway by orthology. The organism may not use every step.
Class: Metabolism > Metabolism of cofactors and vitamins

Reactions:
- 5-Amino-6-(5'-phospho-D-ribitylamino)uracil => 5-Amino-6-(1-D-ribitylamino)uracil. 5-Amino-6-(5'-phospho-D-ribitylamino)uracil + H2O <=> 5-Amino-6-(1-D-ribitylamino)uracil + Orthophosphate (R07280, EC 3.1.3.104). Catalysed by 5-amino-6-(5-phospho-D-ribitylamino)uracil phosphatase: cof (MARG145_0385).
- Riboflavin => FMN. ATP + Riboflavin <=> ADP + FMN (R00549, EC 2.7.1.26). Catalysed by riboflavin kinase / FMN adenylyltransferase: ribF (MARG145_0144).
- FMN => FAD. ATP + FMN <=> Diphosphate + FAD (R00161, EC 2.7.7.2). Catalysed by riboflavin kinase / FMN adenylyltransferase: ribF.
